A KEGG organism pathway
Organism: Pseudomonas plecoglossicida (Prokaryotes > Bacteria > other Gammaproteobacteria > Pseudomonas)
Genes are placed on KEGG's reference pathway by orthology. The organism may not use every step.

[Reactions]
L-Tyrosine => L-Tyrosyl-tRNA(Tyr). ATP + L-Tyrosine + tRNA(Tyr) <=> AMP + Diphosphate + L-Tyrosyl-tRNA(Tyr) (R02918, EC 6.1.1.1). Catalysed by tyrosyl-tRNA synthetase: RK21_04581.
L-Alanine => L-Alanyl-tRNA. ATP + L-Alanine + tRNA(Ala) <=> AMP + Diphosphate + L-Alanyl-tRNA (R03038, EC 6.1.1.7). Catalysed by alanyl-tRNA synthetase: RK21_00680.
L-Arginine => L-Arginyl-tRNA(Arg). ATP + L-Arginine + tRNA(Arg) <=> AMP + Diphosphate + L-Arginyl-tRNA(Arg) (R03646, EC 6.1.1.19). Catalysed by arginyl-tRNA synthetase: RK21_05428.
L-Asparaginyl-tRNA(Asn) => L-Aspartyl-tRNA(Asn). L-Asparaginyl-tRNA(Asn) + L-Glutamate + Orthophosphate + ADP <=> L-Aspartyl-tRNA(Asn) + L-Glutamine + ATP + H2O (R04212, EC 6.3.5.6). Catalysed by aspartyl-tRNA(Asn)/glutamyl-tRNA(Gln) amidotransferase subunit A: RK21_04038, RK21_04110; aspartyl-tRNA(Asn)/glutamyl-tRNA(Gln) amidotransferase subunit B: RK21_04039; aspartyl-tRNA(Asn)/glutamyl-tRNA(Gln) amidotransferase subunit C: RK21_04037.
L-Cysteine => L-Cysteinyl-tRNA(Cys). ATP + L-Cysteine + tRNA(Cys) <=> AMP + Diphosphate + L-Cysteinyl-tRNA(Cys) (R03650, EC 6.1.1.16). Catalysed by cysteinyl-tRNA synthetase: RK21_01645.
L-Glutamine => Glutaminyl-tRNA. ATP + L-Glutamine + tRNA(Gln) <=> AMP + Diphosphate + Glutaminyl-tRNA (R03652, EC 6.1.1.18). Catalysed by glutaminyl-tRNA synthetase: RK21_01644.
Glutaminyl-tRNA => L-Glutamyl-tRNA(Gln). Glutaminyl-tRNA + L-Glutamate + Orthophosphate + ADP <=> L-Glutamyl-tRNA(Gln) + L-Glutamine + ATP + H2O (R03905, EC 6.3.5.7). Catalysed by aspartyl-tRNA(Asn)/glutamyl-tRNA(Gln) amidotransferase subunit A: RK21_04038, RK21_04110; aspartyl-tRNA(Asn)/glutamyl-tRNA(Gln) amidotransferase subunit B: RK21_04039; aspartyl-tRNA(Asn)/glutamyl-tRNA(Gln) amidotransferase subunit C: RK21_04037.
Glycine => Glycyl-tRNA(Gly). ATP + Glycine + tRNA(Gly) <=> AMP + Diphosphate + Glycyl-tRNA(Gly) (R03654, EC 6.1.1.14). Catalysed by glycyl-tRNA synthetase alpha chain: RK21_05147; glycyl-tRNA synthetase beta chain: RK21_05146.
L-Histidine => L-Histidyl-tRNA(His). ATP + L-Histidine + tRNA(His) <=> AMP + Diphosphate + L-Histidyl-tRNA(His) (R03655, EC 6.1.1.21). Catalysed by histidyl-tRNA synthetase: RK21_04082.
L-Isoleucine => L-Isoleucyl-tRNA(Ile). ATP + L-Isoleucine + tRNA(Ile) <=> AMP + Diphosphate + L-Isoleucyl-tRNA(Ile) (R03656, EC 6.1.1.5). Catalysed by isoleucyl-tRNA synthetase: RK21_04398.
L-Leucine => L-Leucyl-tRNA. ATP + L-Leucine + tRNA(Leu) <=> AMP + Diphosphate + L-Leucyl-tRNA (R03657, EC 6.1.1.4). Catalysed by leucyl-tRNA synthetase: RK21_05743.
L-Lysine => L-Lysyl-tRNA. ATP + L-Lysine + tRNA(Lys) <=> AMP + Diphosphate + L-Lysyl-tRNA (R03658, EC 6.1.1.6). Catalysed by lysyl-tRNA synthetase, class II: RK21_03859.
L-Methionine => L-Methionyl-tRNA. ATP + L-Methionine + tRNA(Met) <=> AMP + Diphosphate + L-Methionyl-tRNA (R03659, EC 6.1.1.10). Catalysed by methionyl-tRNA synthetase: RK21_00369.
L-Methionyl-tRNA + 10-Formyltetrahydrofolate <=> Tetrahydrofolate + N-Formylmethionyl-tRNA (R03940, EC 2.1.2.9). Catalysed by methionyl-tRNA formyltransferase: RK21_01474, RK21_05153.
L-Phenylalanine => L-Phenylalanyl-tRNA(Phe). ATP + L-Phenylalanine + tRNA(Phe) <=> AMP + Diphosphate + L-Phenylalanyl-tRNA(Phe) (R03660, EC 6.1.1.20). Catalysed by phenylalanyl-tRNA synthetase alpha chain: RK21_02941; phenylalanyl-tRNA synthetase beta chain: RK21_02940.
L-Proline => L-Prolyl-tRNA(Pro). ATP + L-Proline + tRNA(Pro) <=> AMP + Diphosphate + L-Prolyl-tRNA(Pro) (R03661, EC 6.1.1.15). Catalysed by prolyl-tRNA synthetase: RK21_00467.
L-Serine => L-Seryl-tRNA(Ser). ATP + L-Serine + tRNA(Ser) <=> AMP + Diphosphate + L-Seryl-tRNA(Ser) (R03662, EC 6.1.1.11). Catalysed by seryl-tRNA synthetase: RK21_01192.
L-Threonine => L-Threonyl-tRNA(Thr). ATP + L-Threonine + tRNA(Thr) <=> AMP + Diphosphate + L-Threonyl-tRNA(Thr) (R03663, EC 6.1.1.3). Catalysed by threonyl-tRNA synthetase: RK21_02945.
L-Tryptophan => L-Tryptophanyl-tRNA(Trp). ATP + L-Tryptophan + tRNA(Trp) <=> AMP + Diphosphate + L-Tryptophanyl-tRNA(Trp) (R03664, EC 6.1.1.2). Catalysed by tryptophanyl-tRNA synthetase: RK21_00141.
L-Valine => L-Valyl-tRNA(Val). ATP + L-Valine + tRNA(Val) <=> AMP + Diphosphate + L-Valyl-tRNA(Val) (R03665, EC 6.1.1.9). Catalysed by valyl-tRNA synthetase: RK21_03993.
L-Aspartate => L-Aspartyl-tRNA(Asp). tRNA(Asp) + L-Aspartate + ATP <=> L-Aspartyl-tRNA(Asp) + Diphosphate + AMP (R05577, EC 6.1.1.12). Catalysed by aspartyl-tRNA synthetase: RK21_00475.
L-Glutamate => L-Glutamyl-tRNA(Glu). tRNA(Glu) + L-Glutamate + ATP <=> L-Glutamyl-tRNA(Glu) + Diphosphate + AMP (R05578, EC 6.1.1.17). Catalysed by glutamyl-tRNA synthetase: RK21_03460.
L-Serine => L-Seryl-tRNA(Sec). ATP + L-Serine + tRNA(Sec) <=> AMP + Diphosphate + L-Seryl-tRNA(Sec) (R08218, EC 6.1.1.11). Catalysed by seryl-tRNA synthetase: RK21_01192.
L-Seryl-tRNA(Sec) => L-Selenocysteinyl-tRNA(Sec). L-Seryl-tRNA(Sec) + Selenophosphoric acid <=> L-Selenocysteinyl-tRNA(Sec) + Orthophosphate (R08219, EC 2.9.1.1). Catalysed by L-seryl-tRNA(Ser) seleniumtransferase: RK21_04521.

[Other genes on the map]
RK21_t003: tRNA-Ala [K14218]
RK21_t070: tRNA-Ala [K14218]
RK21_t063: tRNA-Ala [K14218]
RK21_t031: tRNA-Ala [K14218]
RK21_t033: tRNA-Ala [K14218]
RK21_t035: tRNA-Ala [K14218]
RK21_t064: tRNA-Arg [K14219]
RK21_t012: tRNA-Arg [K14219]
RK21_t024: tRNA-Arg [K14219]
RK21_t009: tRNA-Arg [K14219]
RK21_t011: tRNA-Arg [K14219]
RK21_t010: tRNA-Arg [K14219]
RK21_t036: tRNA-Asn [K14220]
RK21_t054: tRNA-Asn [K14220]
RK21_t026: tRNA-Asp [K14221]
RK21_t043: tRNA-Asp [K14221]
RK21_t045: tRNA-Asp [K14221]
RK21_t027: tRNA-Asp [K14221]
RK21_t028: tRNA-Asp [K14221]
RK21_t015: tRNA-Cys [K14222]
RK21_t020: tRNA-Gln [K14223]
RK21_t048: tRNA-Gln [K14223]
RK21_t030: tRNA-Glu [K14224]
RK21_t034: tRNA-Glu [K14224]
RK21_t041: tRNA-Glu [K14224]
RK21_t039: tRNA-Glu [K14224]
RK21_t032: tRNA-Glu [K14224]
RK21_t001: tRNA-Gly [K14225]
RK21_t057: tRNA-Gly [K14225]
RK21_t013: tRNA-Gly [K14225]
RK21_t038: tRNA-Gly [K14225]
RK21_t040: tRNA-Gly [K14225]
RK21_t037: tRNA-Gly [K14225]
RK21_t021: tRNA-His [K14226]
RK21_t023: tRNA-His [K14226]
RK21_t002: tRNA-Ile [K14227]
RK21_t069: tRNA-Ile [K14227]
RK21_t062: tRNA-Ile [K14227]
RK21_t067: tRNA-Leu [K14228]
RK21_t047: tRNA-Leu [K14228]
RK21_t065: tRNA-Leu [K14228]
RK21_t066: tRNA-Leu [K14228]
RK21_t016: tRNA-Leu [K14228]
RK21_t022: tRNA-Leu [K14228]
RK21_t006: tRNA-Lys [K14229]
RK21_t052: tRNA-Lys [K14229]
RK21_t050: tRNA-Lys [K14229]
RK21_t059: tRNA-Met [K14230]
RK21_t049: tRNA-Met [K14230]
RK21_t004: tRNA-Met [K14230]
RK21_t005: tRNA-Met [K14230]
RK21_t068: tRNA-Met [K14230]
RK21_t060: tRNA-Phe [K14231]
RK21_t053: tRNA-Pro [K14232]
RK21_t051: tRNA-Pro [K14232]
RK21_t017: tRNA-Pro [K14232]
RK21_t025: tRNA-Pro [K14232]
RK21_t008: tRNA-Ser [K14233]
RK21_t007: tRNA-Ser [K14233]
RK21_t014: tRNA-Ser [K14233]
RK21_t042: tRNA-Ser [K14233]
RK21_t056: tRNA-Thr [K14234]
RK21_t061: tRNA-Thr [K14234]
RK21_t055: tRNA-Trp [K14235]
RK21_t058: tRNA-Tyr [K14236]
RK21_t018: tRNA-Val [K14237]
RK21_t019: tRNA-Val [K14237]
RK21_t029: tRNA-Val [K14237]
RK21_t044: tRNA-Val [K14237]
RK21_t046: tRNA-Val [K14237]

The pathway described above: Aminoacyl-tRNA biosynthesis - Pseudomonas plecoglossicida
KEGG pathway ppj00970
Class: Genetic Information Processing > Translation
